# External stimuli response > gravity > sensing and signalling > transcription factor (SCR)

Organism: Solanum lycopersicum
Source: MapMan bin assignment (PLAZA 5.0)

Genes assigned to this bin (1):
- LOC101255150 (GRAS family transcription factor 15)

Identifier: 26.3.1.5
Parent bin: External stimuli response > gravity > sensing and signalling
